Pentose phosphate pathway in Photorhabdus aegyptia

Class: Carbohydrate degradation. Proteins placed by automatic annotation (unreviewed entries).

Sub-pathway: D-ribose 5-phosphate from D-ribulose 5-phosphate (non-oxidative stage)
Step 1 of 1: ribose-5-phosphate isomerase (EC 5.3.1.6). Genes: rpiA (BA1DRAFT_03395, A0A022PEE8)
  aldehydo-D-ribose 5-phosphate = D-ribulose 5-phosphate [RHEA:14657]

Sub-pathway: D-glyceraldehyde 3-phosphate and beta-D-fructose 6-phosphate from D-ribose 5-phosphate and D-xylulose 5-phosphate (non-oxidative stage)
Step 2 of 3: transaldolase (EC 2.2.1.2). Genes: tal (BA1DRAFT_01231, A0A022PKQ3)
  D-sedoheptulose 7-phosphate + D-glyceraldehyde 3-phosphate = D-erythrose 4-phosphate + beta-D-fructose 6-phosphate [RHEA:17053]

Sub-pathway: D-ribulose 5-phosphate from D-glucose 6-phosphate (oxidative stage)
Step 1 of 3: glucose-6-phosphate dehydrogenase (NADP(+)) (EC 1.1.1.49); glucose-6-phosphate dehydrogenase [NAD(P)(+)] (EC 1.1.1.363). Genes: zwf (BA1DRAFT_00305, A0A022PN25)
  D-glucose 6-phosphate + NADP(+) = 6-phospho-D-glucono-1,5-lactone + NADPH + H(+) [RHEA:15841]
Step 2 of 3: 6-phosphogluconolactonase (EC 3.1.1.31). Genes: pgl (BA1DRAFT_03122, A0A022PDZ3)
  6-phospho-D-glucono-1,5-lactone + H2O = 6-phospho-D-gluconate + H(+) [RHEA:12556]
Step 3 of 3: phosphogluconate dehydrogenase (NADP(+)-dependent, decarboxylating) (EC 1.1.1.44). Genes: BA1DRAFT_01755 (A0A022PMH0)
  6-phospho-D-gluconate + NADP(+) = D-ribulose 5-phosphate + CO2 + NADPH [RHEA:10116]
